Pathway: Histidine metabolism - Kwoniella newhampshirensis
KEGG pathway kne00340
Organism: Kwoniella newhampshirensis (Eukaryotes > Fungi > Basidiomycetes > Tremellomycetes)
The steps and any description are KEGG's general ones. This genome's genes are matched to them by orthology.
Class: Metabolism > Amino acid metabolism

Histidine biosynthesis, PRPP => histidine (module M00026, complete in this genome):
Step 1: 5-Phospho-alpha-D-ribose 1-diphosphate <=> 1-(5-Phospho-D-ribosyl)-ATP. 1-(5-Phospho-D-ribosyl)-ATP + Diphosphate <=> ATP + 5-Phospho-alpha-D-ribose 1-diphosphate (R01071, EC 2.4.2.17). Catalysed by ATP phosphoribosyltransferase: IAR55_005847 (92183105).
Step 2: 1-(5-Phospho-D-ribosyl)-ATP => Phosphoribosyl-AMP. 1-(5-Phospho-D-ribosyl)-ATP + H2O <=> Phosphoribosyl-AMP + Diphosphate (R04035, EC 3.6.1.31). Catalysed by phosphoribosyl-ATP pyrophosphohydrolase / phosphoribosyl-AMP cyclohydrolase / histidinol dehydrogenase: IAR55_002648 (92179906).
Step 3: Phosphoribosyl-AMP => 5-(5-Phospho-D-ribosylaminoformimino)-1-(5-phosphoribosyl)-imidazole-4-carboxamide. Phosphoribosyl-AMP + H2O <=> 5-(5-Phospho-D-ribosylaminoformimino)-1-(5-phosphoribosyl)-imidazole-4-carboxamide (R04037, EC 3.5.4.19). Catalysed by phosphoribosyl-ATP pyrophosphohydrolase / phosphoribosyl-AMP cyclohydrolase / histidinol dehydrogenase: IAR55_002648.
Step 4: 5-(5-Phospho-D-ribosylaminoformimino)-1-(5-phosphoribosyl)-imidazole-4-carboxamide <=> N-(5'-Phospho-D-1'-ribulosylformimino)-5-amino-1-(5''-phospho-D-ribosyl)-4-imidazolecarboxamide (R04640, EC 5.3.1.16). Catalysed by phosphoribosylformimino-5-aminoimidazole carboxamide ribotide isomerase: IAR55_000501 (92177761).
Step 5: N-(5'-Phospho-D-1'-ribulosylformimino)-5-amino-1-(5''-phospho-D-ribosyl)-4-imidazolecarboxamide => D-erythro-1-(Imidazol-4-yl)glycerol 3-phosphate. N-(5'-Phospho-D-1'-ribulosylformimino)-5-amino-1-(5''-phospho-D-ribosyl)-4-imidazolecarboxamide + L-Glutamine <=> D-erythro-1-(Imidazol-4-yl)glycerol 3-phosphate + 1-(5'-Phosphoribosyl)-5-amino-4-imidazolecarboxamide + L-Glutamate (R04558, EC 4.3.2.10). Catalysed by imidazole glycerol-phosphate synthase: IAR55_004276 (92181534).
Step 6: D-erythro-1-(Imidazol-4-yl)glycerol 3-phosphate => 3-(Imidazol-4-yl)-2-oxopropyl phosphate. D-erythro-1-(Imidazol-4-yl)glycerol 3-phosphate <=> 3-(Imidazol-4-yl)-2-oxopropyl phosphate + H2O (R03457, EC 4.2.1.19). Catalysed by imidazoleglycerol-phosphate dehydratase: IAR55_002113 (92179372).
Step 7: 3-(Imidazol-4-yl)-2-oxopropyl phosphate <=> L-Histidinol phosphate. L-Histidinol phosphate + 2-Oxoglutarate <=> 3-(Imidazol-4-yl)-2-oxopropyl phosphate + L-Glutamate (R03243, EC 2.6.1.9). Catalysed by histidinol-phosphate aminotransferase: IAR55_000368 (92177628).
Step 8: L-Histidinol phosphate => L-Histidinol. L-Histidinol phosphate + H2O <=> L-Histidinol + Orthophosphate (R03013, EC 3.1.3.15). Catalysed by histidinol-phosphatase (PHP family): IAR55_000999 (92178258).
Step 9: L-Histidinol => L-Histidinal. L-Histidinol + NAD+ <=> L-Histidinal + NADH + H+ (R03012, EC 1.1.1.23). Catalysed by phosphoribosyl-ATP pyrophosphohydrolase / phosphoribosyl-AMP cyclohydrolase / histidinol dehydrogenase: IAR55_002648.
Step 10: L-Histidinal => L-Histidine. L-Histidinal + H2O + NAD+ <=> L-Histidine + NADH + H+ (R01163, EC 1.1.1.23). Catalysed by phosphoribosyl-ATP pyrophosphohydrolase / phosphoribosyl-AMP cyclohydrolase / histidinol dehydrogenase: IAR55_002648.

Ergothioneine biosynthesis, fungi, histidine => ergothioneine (module M01061, partly present):
Step 1: L-Histidine => Hercynine. L-Histidine + 3 S-Adenosyl-L-methionine + H+ <=> Hercynine + 3 S-Adenosyl-L-homocysteine (R01169, EC 2.1.1.44). Catalysed by L-histidine Nalpha-methyltransferase / hercynylcysteine S-oxide synthase: IAR55_005363 (92182621).
Step 2: Hercynine => S-(Hercyn-2-yl)-L-cysteine S-oxide. Hercynine + L-Cysteine + Oxygen <=> S-(Hercyn-2-yl)-L-cysteine S-oxide + H2O (R11014, EC 1.21.3.10). Catalysed by L-histidine Nalpha-methyltransferase / hercynylcysteine S-oxide synthase: IAR55_005363.
Step 3: S-(Hercyn-2-yl)-L-cysteine S-oxide => Ergothioneine. Reaction R11023. No gene is listed for this step.

Further reactions:
  Imidazole-4-acetaldehyde => Imidazole-4-acetate. Imidazole-4-acetaldehyde + NAD+ + H2O <=> Imidazole-4-acetate + NADH + H+ (R04065, EC 1.2.1.3). Catalysed by aldehyde dehydrogenase (NAD+): IAR55_002622 (92179880), IAR55_004645 (92181903), IAR55_007147 (92184405); aldehyde dehydrogenase family 7 member A1: IAR55_004299 (92181557).
  Carnosine => beta-Alanyl-N(pi)-methyl-L-histidine. S-Adenosyl-L-methionine + Carnosine <=> S-Adenosyl-L-homocysteine + beta-Alanyl-N(pi)-methyl-L-histidine (R02144, EC 2.1.1.22). Catalysed by carnosine N-methyltransferase: IAR55_004279 (92181537).

Modules complete in this genome:
  Histidine biosynthesis, PRPP => histidine (M00026)
